CTP biosynthesis via de novo pathway in Clostridium tepidiprofundi DSM 19306

Class: Pyrimidine metabolism. Proteins placed by automatic annotation (unreviewed entries).

Sub-pathway: UDP from UMP (UMPK route)
Step 1 of 1: UMP kinase (EC 2.7.4.22). Genes: pyrH (CLTEP_01980, A0A151B7A7)
  UMP + ATP = UDP + ADP [RHEA:24400]

Sub-pathway: CTP from UDP
Step 2 of 2: CTP synthase (glutamine hydrolyzing) (EC 6.3.4.2). Genes: pyrG (CLTEP_10950, A0A151B4T6)
  UTP + L-glutamine + ATP + H2O = CTP + L-glutamate + ADP + phosphate + 2 H(+) [RHEA:26426]
  L-glutamine + H2O = L-glutamate + NH4(+) [RHEA:15889]
  UTP + NH4(+) + ATP = CTP + ADP + phosphate + 2 H(+) [RHEA:16597]
